# Propanoate metabolism - Mycolicibacterium goodii
KEGG pathway mgo00640
Organism: Mycolicibacterium goodii (Prokaryotes > Bacteria > Actinomycetota > Mycolicibacterium)
Derived from the reference map by orthology, which does not show that the pathway is active here.
Class: Metabolism > Carbohydrate metabolism

[Propanoyl-CoA metabolism, propanoyl-CoA => succinyl-CoA (module M00741, complete in this genome)]
1) Propanoyl-CoA => (S)-Methylmalonyl-CoA. ATP + Propanoyl-CoA + HCO3- <=> ADP + Orthophosphate + (S)-Methylmalonyl-CoA (R01859, EC 6.4.1.3). Catalysed by acetyl-CoA/propionyl-CoA/long-chain acyl-CoA carboxylase, biotin carboxylase, biotin carboxyl carrier protein: AFA91_29945; acetyl-CoA/propionyl-CoA carboxylase carboxyl transferase subunit: AFA91_18460; propionyl-CoA/long-chain acyl-CoA carboxylase carboxyl transferase subunit: AFA91_29895; acyl-CoA carboxylase epsilon subunit: AFA91_29900.
2) (S)-Methylmalonyl-CoA <=> (R)-Methylmalonyl-CoA. (R)-Methylmalonyl-CoA <=> (S)-Methylmalonyl-CoA (R02765, EC 5.1.99.1). Catalysed by methylmalonyl-CoA/ethylmalonyl-CoA epimerase: AFA91_15895.
3) (R)-Methylmalonyl-CoA <=> Succinyl-CoA (R00833, EC 5.4.99.2). Catalysed by methylmalonyl-CoA mutase: AFA91_24065, AFA91_24070; methylmalonyl-CoA mutase, N-terminal domain: AFA91_16105; methylmalonyl-CoA mutase, C-terminal domain: AFA91_16110.

[Further reactions]
- Propanoyl-CoA <=> Propenoyl-CoA. Propanoyl-CoA + Oxygen <=> Propenoyl-CoA + Hydrogen peroxide (R12356, EC 1.3.3.6). Catalysed by acyl-CoA oxidase: AFA91_18075.
- Propenoyl-CoA <=> 3-Hydroxypropionyl-CoA. 3-Hydroxypropionyl-CoA <=> Propenoyl-CoA + H2O (R03045, EC 4.2.1.17). Catalysed by enoyl-CoA hydratase: AFA91_14245, AFA91_16970, AFA91_24165, AFA91_27895; 3-hydroxyacyl-CoA dehydrogenase / enoyl-CoA hydratase / 3-hydroxybutyryl-CoA epimerase: AFA91_12085.
- 3-Oxopropanoate => Acetyl-CoA. 3-Oxopropanoate + CoA + NAD+ <=> Acetyl-CoA + CO2 + NADH + H+ (R00705, EC 1.2.1.18, 1.2.1.27). Catalysed by malonate-semialdehyde dehydrogenase (acetylating) / methylmalonate-semialdehyde dehydrogenase: AFA91_27250, AFA91_31405.
- 3-Oxopropanoate => Acetyl-CoA. 3-Oxopropanoate + CoA + NADP+ <=> Acetyl-CoA + CO2 + NADPH + H+ (R00706, EC 1.2.1.18). Catalysed by malonate-semialdehyde dehydrogenase (acetylating) / methylmalonate-semialdehyde dehydrogenase: AFA91_27250, AFA91_31405.
- Oxaloacetate + Propanoyl-CoA <=> 2-Methylcitrate. 2-Methylcitrate + CoA <=> Propanoyl-CoA + Oxaloacetate + H2O (R00931, EC 2.3.3.5). Catalysed by 2-methylcitrate synthase: AFA91_09210.
- 2-Methylcitrate => (Z)-But-2-ene-1,2,3-tricarboxylate. 2-Methylcitrate <=> (Z)-But-2-ene-1,2,3-tricarboxylate + H2O (R04424, EC 4.2.1.79). Catalysed by 2-methylcitrate dehydratase: AFA91_09200.
- (Z)-But-2-ene-1,2,3-tricarboxylate <=> (2S,3R)-3-Hydroxybutane-1,2,3-tricarboxylate. (2S,3R)-3-Hydroxybutane-1,2,3-tricarboxylate <=> (Z)-But-2-ene-1,2,3-tricarboxylate + H2O (R04425, EC 4.2.1.99). Catalysed by aconitate hydratase A / 2-methylisocitrate dehydratase: AFA91_23235, acnA (AFA91_24145), AFA91_33095.
- (2S,3R)-3-Hydroxybutane-1,2,3-tricarboxylate <=> Succinate. (2S,3R)-3-Hydroxybutane-1,2,3-tricarboxylate <=> Pyruvate + Succinate (R00409, EC 4.1.3.30). Catalysed by isocitrate/methylisocitrate lyase: AFA91_00715, AFA91_21410; methylisocitrate lyase: AFA91_09205.
- Propanoyl-CoA <=> Propionyladenylate. Propionyladenylate + CoA <=> AMP + Propanoyl-CoA (R00926, EC 6.2.1.1, 6.2.1.17). Catalysed by acetyl-CoA synthetase: AFA91_01790, AFA91_03130, AFA91_09780, AFA91_12420; propionyl-CoA synthetase: prpE (AFA91_13695).
- Propionyladenylate <=> Propanoate. ATP + Propanoate <=> Diphosphate + Propionyladenylate (R01354, EC 6.2.1.1, 6.2.1.17). Catalysed by acetyl-CoA synthetase: AFA91_01790, AFA91_03130, AFA91_09780, AFA91_12420; propionyl-CoA synthetase: prpE.
- Propanoate <=> Propanoyl-CoA. ATP + Propanoate + CoA <=> ADP + Orthophosphate + Propanoyl-CoA (R00920, EC 6.2.1.13). Catalysed by acetate---CoA ligase (ADP-forming): AFA91_02265.
- Propanoyl phosphate <=> Propanoyl-CoA. Propanoyl-CoA + Orthophosphate <=> Propanoyl phosphate + CoA (R00921, EC 2.3.1.8). Catalysed by phosphate acetyltransferase: AFA91_01440.
- Thiamin diphosphate + 2-Oxobutanoate => 2-(alpha-Hydroxypropyl)thiamine diphosphate. 2-Oxobutanoate + Thiamin diphosphate <=> 2-(alpha-Hydroxypropyl)thiamine diphosphate + CO2 (R10996, EC 1.2.4.4). Catalysed by 2-oxoisovalerate dehydrogenase E1 component subunit alpha: AFA91_16955; 2-oxoisovalerate dehydrogenase E1 component subunit beta: AFA91_16960; 2-oxoisovalerate dehydrogenase E1 component: AFA91_13850, AFA91_23140, AFA91_27160.
- 2-(alpha-Hydroxypropyl)thiamine diphosphate + Enzyme N6-(lipoyl)lysine <=> Enzyme N6-(S-propyldihydrolipoyl)lysine + Thiamin diphosphate (R10997, EC 1.2.4.4). Catalysed by 2-oxoisovalerate dehydrogenase E1 component subunit alpha: AFA91_16955; 2-oxoisovalerate dehydrogenase E1 component subunit beta: AFA91_16960; 2-oxoisovalerate dehydrogenase E1 component: AFA91_13850, AFA91_23140, AFA91_27160.
- Enzyme N6-(S-propyldihydrolipoyl)lysine => Enzyme N6-(dihydrolipoyl)lysine + Propanoyl-CoA. Propanoyl-CoA + Enzyme N6-(dihydrolipoyl)lysine <=> CoA + Enzyme N6-(S-propyldihydrolipoyl)lysine (R10998, EC 2.3.1.168). Catalysed by 2-oxoisovalerate dehydrogenase E2 component (dihydrolipoyl transacylase): AFA91_16965.
- Enzyme N6-(dihydrolipoyl)lysine => Enzyme N6-(lipoyl)lysine. Enzyme N6-(dihydrolipoyl)lysine + NAD+ <=> Enzyme N6-(lipoyl)lysine + NADH + H+ (R07618, EC 1.8.1.4). Catalysed by dihydrolipoyl dehydrogenase: AFA91_00740.
- Propanoate <=> Propanoyl-CoA. Acetyl-CoA + Propanoate <=> Acetate + Propanoyl-CoA (R00928, EC 2.8.3.1). Catalysed by propionate CoA-transferase: AFA91_06300.
- Propanoate <=> Propanoyl phosphate. ATP + Propanoate <=> ADP + Propanoyl phosphate (R01353, EC 2.7.2.1). Catalysed by acetate kinase: AFA91_01435.
- Propenoyl-CoA => Propanoyl-CoA. Propanoyl-CoA + NADP+ <=> Propenoyl-CoA + NADPH + H+ (R00919, EC 1.3.1.-). Catalysed by acrylyl-CoA reductase (NADPH): AFA91_28685.
- beta-Alanine <=> 3-Oxopropanoate. beta-Alanine + 2-Oxoglutarate <=> 3-Oxopropanoate + L-Glutamate (R00908, EC 2.6.1.19). Catalysed by 4-aminobutyrate aminotransferase: AFA91_03000, AFA91_27115; 4-aminobutyrate aminotransferase / (S)-3-amino-2-methylpropionate transaminase / 5-aminovalerate transaminase: AFA91_02700, AFA91_05490, AFA91_25065.
- Acetyl-CoA => Malonyl-CoA. ATP + Acetyl-CoA + HCO3- <=> ADP + Orthophosphate + Malonyl-CoA (R00742, EC 6.4.1.2). Catalysed by acetyl-CoA carboxylase biotin carboxyl carrier protein: AFA91_29375; acetyl-CoA/propionyl-CoA/long-chain acyl-CoA carboxylase, biotin carboxylase, biotin carboxyl carrier protein: AFA91_29945; acetyl-CoA/propionyl-CoA carboxylase carboxyl transferase subunit: AFA91_18460.
- (S)-Methylmalonate semialdehyde => Propanoyl-CoA. (S)-Methylmalonate semialdehyde + CoA + NAD+ <=> Propanoyl-CoA + CO2 + NADH + H+ (R00935, EC 1.2.1.27). Catalysed by malonate-semialdehyde dehydrogenase (acetylating) / methylmalonate-semialdehyde dehydrogenase: AFA91_27250, AFA91_31405.
- Succinate <=> Succinyl-CoA. ATP + Succinate + CoA <=> ADP + Orthophosphate + Succinyl-CoA (R00405, EC 6.2.1.5). Catalysed by succinyl-CoA synthetase alpha subunit: AFA91_13035; succinyl-CoA synthetase beta subunit: AFA91_13030.
- Propane-1,2-diol => Propanal. Propane-1,2-diol <=> Propanal + H2O (R02376, EC 4.2.1.28). Catalysed by propanediol dehydratase large subunit: pduC (AFA91_31180); propanediol dehydratase medium subunit: AFA91_31175; propanediol dehydratase small subunit: AFA91_31185.
- (S)-Lactate <=> Lactoyl-CoA. Lactoyl-CoA + Propanoate <=> (S)-Lactate + Propanoyl-CoA (R01449, EC 2.8.3.1). Catalysed by propionate CoA-transferase: AFA91_06300.

[Modules complete in this genome]
- Propanoyl-CoA metabolism, propanoyl-CoA => succinyl-CoA (M00741)
- Methylcitrate cycle (M00982)
